DUMP biosynthesis in Acidothermus cellulolyticus 11B

Class: Pyrimidine metabolism. Proteins placed by automatic annotation (unreviewed entries).

Sub-pathway: dUMP from dCTP (dUTP route)
Step 2 of 2: dUTP diphosphatase (EC 3.6.1.23). Genes: dut (Acel_1402, A0LUR4)
  dUTP + H2O = dUMP + diphosphate + H(+) [RHEA:10248]
